Metabolic network bigg_e_coli_core of Escherichia coli (strain K12): one group of reactions.

- Pyruvate formate lyase (PFL): CoA + pyruvate => acetyl-CoA + formate [cytoplasm]. Genes: (grcA and pflA and pflB) or (pflD and pflC) or (pflA and pflB) or (pflA and tdcE)
- Phosphotransacetylase (PTAr): acetyl-CoA + phosphate <=> CoA + acetyl phosphate [cytoplasm]. Genes: eutD or pta
- Citrate synthase (CS): acetyl-CoA + oxaloacetate + H2O => citrate + CoA + H(+) [cytoplasm]. Genes: gltA
- Malate synthase (MALS): acetyl-CoA + glyoxylate + H2O => CoA + (S)-malate + H(+) [cytoplasm]. Genes: aceB or glcB

Group: Transferases: acyltransferases (EC 2.3)
